EMBL GEMs Hydrogenoanaerobacterium saccharovorans CGMCC 1 5070: Pyruvate metabolism
Organism: Hydrogenoanaerobacterium saccharovorans CGMCC 1 5070
9 reactions and 13 genes.
The model file names no subsystems; reactions are grouped by the subsystem or pathway that their identifiers have in BiGG, VMH, KEGG or MetaCyc, so a group may be only a fragment of its pathway.

- Acetate + ATP <-> Acetyl phosphate + ADP in the cytosol. Acetate kinase (EC 2.7.2.15), encoded by WP_092752529.1.
- Acetate + ATP + CoA -> Acetyl-CoA + AMP + Diphosphate in the cytosol. Acetyl-CoA synthetase (EC 6.2.1.1), no gene assigned.
- Acetaldehyde + CoA + NAD+ <-> Acetyl-CoA + H+ + NADH in the cytosol. Acetaldehyde dehydrogenase (acetylating) (EC 1.2.1.10), encoded by WP_092750665.1 or WP_092751636.1 or (WP_092750707.1 and WP_092753478.1).
- Ethanol + NAD+ <-> Acetaldehyde + H+ + NADH in the cytosol. Alcohol dehydrogenase (ethanol) (EC 1.1.1.71), encoded by WP_092751616.1.
- L-Lactate <-> D-Lactate in the cytosol. Lactate racemase (EC 5.1.2.1), encoded by WP_092750823.1.
- D-Lactate + NAD+ <-> H+ + NADH + Pyruvate in the cytosol. D-lactate dehydrogenase (EC 1.1.1.28), encoded by WP_092752459.1.
- CoA + Pyruvate -> Acetyl-CoA + Formate in the cytosol. Pyruvate formate lyase (EC 2.3.1.54), encoded by WP_092750957.1 or (WP_092750957.1 and WP_092750959.1) or (WP_092751307.1 and WP_092756092.1).
- Reduced glutathione + D-Lactaldehyde + NAD+ <-> H+ + (R)-S-Lactoylglutathione + NADH in the cytosol. D-Lactaldehyde NAD+ oxidoreductase (glutathione-formylating), no gene assigned.
- H+ + Oxaloacetate -> CO2 + Pyruvate in the cytosol. Oxaloacetate decarboxylase (EC 4.1.1.3), encoded by WP_092755656.1.